Organism: Oryza sativa ssp. japonica
Source: MapMan bin assignment (PLAZA 5.0)

Genes assigned to this bin (1):
- LOC9266412 (large ribosomal subunit protein eL21x/eL21w)

MapMan bin: Protein biosynthesis > ribosome biogenesis > large ribosomal subunit (LSU) > LSU proteome > component RPL21
Identifier: 17.1.2.1.21
Parent bin: Protein biosynthesis > ribosome biogenesis > large ribosomal subunit (LSU) > LSU proteome
